Terpenoid biosynthesis in Verticillium dahliae VdLs.17

Class: Secondary metabolite biosynthesis. Proteins placed by automatic annotation (unreviewed entries).

Member: 4-hydroxybenzoate polyprenyltransferase (EC 2.5.1.39). Genes: VDAG_01222 (G2WTU9)
  an all-trans-polyprenyl diphosphate + 4-hydroxybenzoate = a 4-hydroxy-3-(all-trans-polyprenyl)benzoate + diphosphate [RHEA:44504]
